Adenosylcobalamin biosynthesis in Vreelandella sulfidaeris

Class: Cofactor biosynthesis. Proteins placed by automatic annotation (unreviewed entries).

Sub-pathway: adenosylcobalamin from cob(II)yrinate a,c-diamide
Step 2 of 7: corrinoid adenosyltransferase (EC 2.5.1.17). Genes: cobO (DQ400_09350, A0A365TQX8), cobO (DQ400_02455, A0A365TWL4)
  2 cob(II)alamin + reduced [electron-transfer flavoprotein] + 2 ATP = 2 adenosylcob(III)alamin + 2 triphosphate + oxidized [electron-transfer flavoprotein] + 3 H(+) [RHEA:28671]
  2 cob(II)yrinate a,c diamide + reduced [electron-transfer flavoprotein] + 2 ATP = 2 adenosylcob(III)yrinate a,c-diamide + 2 triphosphate + oxidized [electron-transfer flavoprotein] + 3 H(+) [RHEA:11528]
Step 5 of 7: adenosylcobinamide-phosphate guanylyltransferase (EC 2.7.7.62); adenosylcobinamide kinase (EC 2.7.1.156). Genes: DQ400_09300 (A0A365TNI8), DQ400_09285 (A0A365TQW5)
  adenosylcob(III)inamide phosphate + GTP + H(+) = adenosylcob(III)inamide-GDP + diphosphate [RHEA:22712]
  adenosylcob(III)inamide + ATP = adenosylcob(III)inamide phosphate + ADP + H(+) [RHEA:15769]
  adenosylcob(III)inamide + GTP = adenosylcob(III)inamide phosphate + GDP + H(+) [RHEA:15765]
Step 7 of 7: adenosylcobinamide-GDP ribazoletransferase (EC 2.7.8.26). Genes: cobS (DQ400_09290, A0A365TPZ0)
  alpha-ribazole 5'-phosphate + adenosylcob(III)inamide-GDP = adenosylcob(III)alamin 5'-phosphate + GMP + H(+) [RHEA:23560]
  alpha-ribazole + adenosylcob(III)inamide-GDP = adenosylcob(III)alamin + GMP + H(+) [RHEA:16049]

Not placed at a step:
Member: threonine-phosphate decarboxylase (EC 4.1.1.81). Genes: DQ400_09280 (A0A365TNN8)
  O-phospho-L-threonine + H(+) = (R)-1-aminopropan-2-yl phosphate + CO2 [RHEA:11492]
Other members. Genes: cobI (DQ400_09380, A0A365TN36), DQ400_09375 (A0A365TN63), cobQ (DQ400_09550, A0A365TN66), cobJ (DQ400_09385, A0A365TNA3), cobD (DQ400_09275, A0A365TNE3), DQ400_09390 (A0A365TNG2), DQ400_09395 (A0A365TNR4), cobM (DQ400_09405, A0A365TQ14)
